L-tryptophan biosynthesis in Microbulbifer rhizosphaerae

Class: Amino-acid biosynthesis. Proteins placed by automatic annotation (unreviewed entries).

Sub-pathway: L-tryptophan from chorismate
Step 1 of 5: anthranilate synthase (EC 4.1.3.27). Genes: trpE (FHS09_003030, A0A7W4ZBD6)
  chorismate + L-glutamine = anthranilate + pyruvate + L-glutamate + H(+) [RHEA:21732]
Step 2 of 5: anthranilate phosphoribosyltransferase (EC 2.4.2.18). Genes: trpD (FHS09_003027, A0A7W4WED4)
  N-(5-phospho-beta-D-ribosyl)anthranilate + diphosphate = 5-phospho-alpha-D-ribose 1-diphosphate + anthranilate [RHEA:11768]
Step 3 of 5: phosphoribosylanthranilate isomerase (EC 5.3.1.24). Genes: trpF (FHS09_000338, A0A7W4W894)
  N-(5-phospho-beta-D-ribosyl)anthranilate = 1-(2-carboxyphenylamino)-1-deoxy-D-ribulose 5-phosphate [RHEA:21540]
Step 4 of 5: indole-3-glycerol-phosphate synthase (EC 4.1.1.48). Genes: trpC (FHS09_003026, A0A7W4WEQ2)
  1-(2-carboxyphenylamino)-1-deoxy-D-ribulose 5-phosphate + H(+) = (1S,2R)-1-C-(indol-3-yl)glycerol 3-phosphate + CO2 + H2O [RHEA:23476]
Step 5 of 5: tryptophan synthase (EC 4.2.1.20). Genes: trpB (FHS09_000339, A0A7W4W8E0), trpA (FHS09_000340, A0A7W4W8E8)
  (1S,2R)-1-C-(indol-3-yl)glycerol 3-phosphate + L-serine = D-glyceraldehyde 3-phosphate + L-tryptophan + H2O [RHEA:10532]
